# Protein modification > protein folding > peptidyl-prolyl isomerase (Parvulin)

Organism: Citrus clementina
Source: MapMan bin assignment (PLAZA 5.0)

Genes assigned to this bin (2):
- LOC18048449 (peptidyl-prolyl cis-trans isomerase NIMA-interacting 4)
- LOC18035733 (peptidyl-prolyl cis-trans isomerase Pin1)

Identifier: 18.13.4
Parent bin: Protein modification > protein folding
